D-Amino acid metabolism - Stutzerimonas zhaodongensis
KEGG pathway pzd00470
Organism: Stutzerimonas zhaodongensis (Prokaryotes > Bacteria > other Gammaproteobacteria > Stutzerimonas)
Projected from a reference pathway through KEGG orthologs, so not all of it need apply to this organism.
Class: Metabolism > Metabolism of other amino acids

## Reactions
  2,5-Dioxopentanoate => 2-Oxoglutarate. 2,5-Dioxopentanoate + NADP+ + H2O <=> 2-Oxoglutarate + NADPH + H+ (R00264, EC 1.2.1.26). Catalysed by 2,5-dioxopentanoate dehydrogenase: KQ248_17495.
  L-Alanine <=> D-Alanine (R00401, EC 5.1.1.1). Catalysed by alanine racemase: alr (KQ248_08980).
  D-Alanine => D-Alanyl-D-alanine. ATP + 2 D-Alanine <=> ADP + Orthophosphate + D-Alanyl-D-alanine (R01150, EC 6.3.2.4). Catalysed by D-alanine-D-alanine ligase: KQ248_09915.
  D-Glutamine => D-Glutamate. D-Glutamine + H2O <=> D-Glutamate + Ammonia (R01579, EC 3.5.1.2). Catalysed by glutaminase: glsB (KQ248_02735).
  D-Glutamate => UDP-N-acetylmuramoyl-L-alanyl-D-glutamate. ATP + UDP-N-acetylmuramoyl-L-alanine + D-Glutamate <=> ADP + Orthophosphate + UDP-N-acetylmuramoyl-L-alanyl-D-glutamate (R02783, EC 6.3.2.9). Catalysed by UDP-N-acetylmuramoylalanine--D-glutamate ligase: murD (KQ248_09895).
  L-Glutamate <=> D-Glutamate (R00260, EC 5.1.1.3). Catalysed by glutamate racemase: murI (KQ248_10355).
  D-Phenylalanine => Phenylpyruvate. D-Phenylalanine + H2O + Quinone <=> Phenylpyruvate + Ammonia + Hydroquinone (R01374, EC 1.4.5.1). Catalysed by D-amino-acid dehydrogenase: dadA (KQ248_01775), KQ248_14445.
  LL-2,6-Diaminoheptanedioate <=> meso-2,6-Diaminoheptanedioate (R02735, EC 5.1.1.7). Catalysed by diaminopimelate epimerase: dapF (KQ248_01640).
  meso-2,6-Diaminoheptanedioate => L-Lysine. meso-2,6-Diaminoheptanedioate <=> L-Lysine + CO2 (R00451, EC 4.1.1.20). Catalysed by diaminopimelate decarboxylase: lysA (KQ248_01635).
